KBase model GCF_000953015.1: Riboflavin metabolism
Organism: Candidatus Methylopumilus turicensis
9 reactions and 5 genes.
The model file names no subsystems; reactions are grouped by the subsystem or pathway that their identifiers have in BiGG, VMH, KEGG or MetaCyc, so a group may be only a fragment of its pathway.

reaction | equation | compartment | EC | gene rule | PMID
rxn05040_c0: D-ribulose 5-phosphate formate-lyase (L-3,4-dihydroxybutan-2-one 4-phosphate-forming) | D-Ribulose5-phosphate => Formate + H+ + 3-4-dihydroxy-2-butanone4-phosphate | cytosol | 4.1.99.12 | BN1209_RS02380 | -
rxn03080_c0: 5-amino-6-(D-ribitylamino)uracil butanedionetransferase | 4--1-D-Ribitylamino-5-aminouracil + 3-4-dihydroxy-2-butanone4-phosphate <=> 2 H2O + Phosphate + H+ + 6-7-Dimethyl-8--1-D-ribityllumazine | cytosol | 2.5.1.78 | BN1209_RS01820 | -
rxn00048_c0: 6,7-Dimethyl-8-(1-D-ribityl)lumazine:6,7-dimethyl-8-(1-D-ribityl)lumazine 2,3-butanediyltransferase | H+ + 2 6-7-Dimethyl-8--1-D-ribityllumazine => Riboflavin + 4--1-D-Ribitylamino-5-aminouracil | cytosol | 2.5.1.9 | BN1209_RS02385 | -
rxn00392_c0: ATP:riboflavin 5'-phosphotransferase | ATP + Riboflavin <=> ADP + FMN + H+ | cytosol | 2.7.1.26 | BN1209_RS07365 | -
rxn00122_c0: ATP:FMN adenylyltransferase | ATP + FMN => PPi + FAD | cytosol | 2.7.7.2 | BN1209_RS07365 | -
rxn00300_c0: GTP 7,8-8,9-dihydrolase (diphosphate-forming) | 3 H2O + GTP => PPi + Formate + 3 H+ + 2,5-Diamino-6-(5'-phosphoribosylamino)-4-pyrimidineone | cytosol | 3.5.4.25 | BN1209_RS02380 | -
rxn02475_c0: 2,5-Diamino-6-hydroxy-4-(5-phosphoribosylamino)-pyrimidine 2-aminohydrolase | H2O + H+ + 2,5-Diamino-6-(5'-phosphoribosylamino)-4-pyrimidineone => NH3 + 5-Amino-6--5-phosphoribosylaminouracil | cytosol | 3.5.4.26 | BN1209_RS05660 | -
rxn02474_c0: 5-amino-6-(5-phosphoribitylamino)uracil:NADP+ 1'-oxidoreductase | NADP + 5-Amino-6--5-phosphoribitylaminouracil <=> NADPH + H+ + 5-Amino-6--5-phosphoribosylaminouracil | cytosol | 1.1.1.193 | BN1209_RS05660 | -
rxn05039_c0: pyrimidine phosphatase | H2O + 5-Amino-6--5-phosphoribitylaminouracil => Phosphate + 4--1-D-Ribitylamino-5-aminouracil | cytosol | 3.1.3.-, 3.1.3.104 | - | -